Organism: Nitrosopumilus zosterae. Proteins placed by automatic annotation (unreviewed entries).

Member: dTDP-4-dehydrorhamnose 3,5-epimerase (EC 5.1.3.13). Genes: NZNM25_19550 (A0A2S2KU37)
  dTDP-4-dehydro-6-deoxy-alpha-D-glucose = dTDP-4-dehydro-beta-L-rhamnose [RHEA:16969]

Pathway: dTDP-L-rhamnose biosynthesis (carbohydrate biosynthesis) in Nitrosopumilus zosterae.
